Organism: Oceanites oceanicus. Proteins placed by automatic annotation (unreviewed entries).

Sub-pathway: glutaryl-CoA from L-lysine
Step 1 of 6: saccharopine dehydrogenase (NAD(+), L-glutamate-forming) (EC 1.5.1.9); saccharopine dehydrogenase (NADP(+), L-lysine-forming) (EC 1.5.1.8). Genes: Aass (OCEOCE_R00777, A0A7K8U2A7)
  L-saccharopine + NAD(+) + H2O = (S)-2-amino-6-oxohexanoate + L-glutamate + NADH + H(+) [RHEA:24520]
  L-saccharopine + NADP(+) + H2O = L-lysine + 2-oxoglutarate + NADPH + H(+) [RHEA:19373]

Not placed at a step:
Other members. Genes: Dlst (OCEOCE_R07980, A0A7K8TXU7)

Pathway: L-lysine degradation via saccharopine pathway (amino-acid degradation) in Oceanites oceanicus.
